Organism: Cellulomonas gelida. Proteins placed by automatic annotation (unreviewed entries).

Sub-pathway: (S)-lactate from pyruvate
Step 1 of 1: L-lactate dehydrogenase (EC 1.1.1.27). Genes: ldh_1 (CGE01nite_12390, A0A4Y3KM49), ldh_2 (CGE01nite_25770, A0A4Y3KNU3)
  (S)-lactate + NAD(+) = pyruvate + NADH + H(+) [RHEA:23444]

Pathway: pyruvate fermentation to lactate (fermentation) in Cellulomonas gelida.
